tRNA modification in Rodentibacter heylii G1

Genome GCF_010587025.1 (Gammaproteobacteria); 40 of 67 orthologous groups present.

- DusA, tRNA-dihydrouridine synthase (COG0042; EC 1.3.1.91): FEE42_RS07570 (WP_164028048.1, 327 aa), FEE42_RS08995 (WP_164028829.1, 326 aa), FEE42_RS10705 (WP_164028528.1, 310 aa)
- MiaA, tRNA A37 N6-isopentenylltransferase MiaA (COG0324; EC 2.5.1.75): FEE42_RS12260 (WP_164028751.1, 311 aa)
- MiaB, tRNA A37 methylthiotransferase MiaB (COG0621; EC 2.8.4.3): FEE42_RS06970 (WP_164027993.1, 445 aa), FEE42_RS11600 (WP_164028679.1, 474 aa)
- TsaB, tRNA A37 threonylcarbamoyladenosine modification protein TsaB (COG1214): FEE42_RS03470 (WP_059366738.1, 236 aa)
- TsaC, tRNA A37 threonylcarbamoyladenosine synthetase subunit TsaC/SUA5/YrdC (COG0009; EC 2.7.7.87): FEE42_RS01420 (WP_059366164.1, 207 aa), FEE42_RS07905 (WP_135969392.1, 183 aa)
- TsaD, tRNA A37 threonylcarbamoyltransferase TsaD (COG0533; EC 2.3.1.234): FEE42_RS06440 (WP_059365954.1, 342 aa)
- TsaE, tRNA A37 threonylcarbamoyladenosine biosynthesis protein TsaE (COG0802): FEE42_RS12275 (WP_164028753.1, 156 aa)
- TcdA, tRNA A37 threonylcarbamoyladenosine dehydratase (COG1179): FEE42_RS03400 (WP_059366707.1, 254 aa)
- Bud32, tRNA A37 threonylcarbamoyltransferase component Bud32 (COG3642): FEE42_RS02170 (WP_059368831.1, 239 aa)
- TrmB, tRNA G46 N7-methylase TrmB (COG0220; EC 2.1.1.33): FEE42_RS09580 (WP_135969625.1, 248 aa)
- TrmD, tRNA G37 N-methylase TrmD (COG0336; EC 2.1.1.228): FEE42_RS06095 (WP_135969054.1, 249 aa)
- MnmA, tRNA U34 2-thiouridine synthase MnmA/TrmU, contains the PP-loop ATPase domain (COG0482; EC 2.8.1.13): FEE42_RS09460 (WP_164028345.1, 382 aa)
- MnmC, tRNA U34 5-methylaminomethyl-2-thiouridine-forming methyltransferase MnmC (COG4121; EC 2.1.1.61): FEE42_RS12450 (WP_164028770.1, 669 aa)
- MnmE, tRNA U34 5-carboxymethylaminomethyl modifying GTPase MnmE/TrmE (COG0486): FEE42_RS04095 (WP_164027773.1, 452 aa)
- MnmG, tRNA U34 5-carboxymethylaminomethyl modifying enzyme MnmG/GidA (COG0445): FEE42_RS08140 (WP_059368696.1, 629 aa)
- PcnB, tRNA nucleotidyltransferase/poly(A) polymerase (COG0617; EC 2.7.7.72): FEE42_RS00180 (WP_164027409.1, 479 aa), FEE42_RS00905 (WP_135969214.1, 416 aa)
- QueA, S-adenosylmethionine:tRNA-ribosyltransferase-isomerase (queuine synthetase) (COG0809; EC 2.4.99.17): FEE42_RS09710 (WP_135969547.1, 363 aa)
- QueC, 7-cyano-7-deazaguanine synthase (queuosine biosynthesis) (COG0603; EC 6.3.4.20): FEE42_RS00325 (WP_059365371.1, 228 aa)
- QueD, 6-pyruvoyl-tetrahydropterin synthase (COG0720; EC 4.1.2.50): FEE42_RS00320 (WP_164027422.1, 141 aa)
- QueE, 7-carboxy-7-deazaguanine synthase NrdG/QueE (COG0602; EC:4.3.99.3): FEE42_RS00315 (WP_164027421.1, 209 aa), FEE42_RS11875 (WP_135969141.1, 156 aa)
- QueFC, NADPH-dependent 7-cyano-7-deazaguanine reductase QueF, C-terminal domain (COG0780; EC 1.7.1.13): FEE42_RS02080 (WP_059366292.1, 275 aa)
- SpoU, tRNA G18 (ribose-2'-O)-methylase SpoU (COG0566; EC 2.1.1.34): FEE42_RS09700 (WP_164028370.1, 350 aa), FEE42_RS09890 (WP_077581606.1, 246 aa)
- TadA, tRNA(Arg) A34 adenosine deaminase TadA (COG0590; EC 3.5.4.33): FEE42_RS05865 (WP_059368808.1, 155 aa)
- RluF, tRNA(Tyr)-35 pseudouridylate synthase RluF (COG1187): FEE42_RS01425 (WP_135968515.1, 333 aa), FEE42_RS11375 (WP_077582464.1, 234 aa)
- Tgt, Queuine/archaeosine tRNA-ribosyltransferase (COG0343; EC 2.4.2.29): FEE42_RS09715 (WP_059368132.1, 387 aa)
- TilS, tRNA(Ile)-lysidine synthase TilS/MesJ or tRNA-C32 2-thiocytidine synthase TtcA (COG0037; EC 6.3.4.19;EC 2.8.1.-): FEE42_RS01960 (WP_164027603.1, 310 aa), FEE42_RS04775 (WP_135969318.1, 429 aa)
- TmcA, tRNA(Met) C34 N-acetyltransferase TmcA (COG1444; EC 2.3.1.193): FEE42_RS12405 (WP_164028765.1, 617 aa)
- Trm4, tRNA-C34 or C48 C5-methylase Trm4/Trm9 (COG0144; EC:2.1.1.229;EC 2.1.1.-): FEE42_RS07805 (WP_164028821.1, 441 aa)
- Trm7, tRNA-C32/G34 (ribose-2'-O)-methylase Trm7 (COG0293; EC 2.1.1.205): FEE42_RS02345 (WP_077587352.1, 212 aa)
- TrmA, tRNA/tmRNA/rRNA uracil-C5-methylase, TrmA/RlmC/RlmD family (COG2265; EC 2.1.1.35;EC 2.1.1.189;EC 2.1.1.190): FEE42_RS04065 (WP_164027769.1, 391 aa), FEE42_RS07605 (WP_164028052.1, 363 aa), FEE42_RS09055 (WP_164028831.1, 438 aa)
- TrmJ, tRNA-C32,U32 (ribose-2'-O)-methylase TrmJ or a related methyltransferase (COG0565; EC 2.1.1.200): FEE42_RS04180 (WP_059365634.1, 244 aa)
- CmoB, tRNA-U34 carboxymethyltransferase CmoB (COG0500; EC 2.5.1.-): FEE42_RS09520 (WP_164028353.1, 517 aa)
- TapT, tRNA-U47 aminocarboxypropyltransferase TapT (COG1187; EC:2.5.1.25): FEE42_RS01425 (WP_135968515.1, 333 aa), FEE42_RS11375 (WP_077582464.1, 234 aa)
- TrmL, tRNA(Leu) C34 or U34 (ribose-2'-O)-methylase TrmL, contains SPOUT domain (COG0219; EC 2.1.1.207): FEE42_RS08900 (WP_059368534.1, 159 aa)
- TrmN6, tRNA1(Val) A37 N6-methylase TrmN6 (COG4123; EC 2.1.1.223): FEE42_RS10005 (WP_164028425.1, 232 aa)
- TrmO, tRNA (Thr-GGU) A37 N6-methylase (COG1720; EC 2.1.1.-): FEE42_RS09695 (WP_059368136.1, 243 aa)
- Trm14, tRNA-G6 N2-methylase Trm14 (COG0116; EC 2.1.1.256): FEE42_RS03390 (WP_164027721.1, 716 aa)
- TruA, tRNA-U38,U39,U40 pseudouridine synthase TruA (COG0101; EC 5.4.99.12): FEE42_RS01030 (WP_135969225.1, 264 aa)
- TruB, tRNA-U55 pseudouridine synthase TruB (COG0130; EC 5.4.99.25): FEE42_RS02125 (WP_059366301.1, 306 aa)
- TruD, tRNA(Glu) U13 pseudouridine synthase TruD (COG0585; EC 5.4.99.27): FEE42_RS07725 (WP_164028063.1, 339 aa)
Not found in this genome: MiaE (COG4445), Pcc1 (COG2892), Trm11 (COG1041), QueG (COG1600), CCA1 (COG1746), Cgi121 (COG1617), Gcd14 (COG2519), Pus10 (COG1258), SEN2 (COG1676), SelU (COG2603), Tan1 (COG1818), Thg1 (COG4021), TiaS (COG1571), TmcAL (COG1323), Trl1 (COG5324), Trm5 (COG2520), TrmFO (COG1206), Dcm (COG0270), CmoM (COG2227), TrmK (COG2384), TrmR (COG4122), TrmY (COG1901), Trm1 (COG1867), Trm10 (COG2419), Tyw1 (COG0731), Tyw3 (COG1590),  (COG2117)
